# Photosynthesis > calvin cycle > ribulose-1,5-bisphosphat carboxylase/oxygenase (RuBisCo) activity > RuBisCo regulation > carboxy-D-arabinitol-1-phosphatase (CA1PP)

Organism: Populus trichocarpa
Source: MapMan bin assignment (PLAZA 5.0)

Genes assigned to this bin (1):
- LOC18097983 (probable 2-carboxy-D-arabinitol-1-phosphatase)

Identifier: 1.2.1.3.4
Parent bin: Photosynthesis > calvin cycle > ribulose-1,5-bisphosphat carboxylase/oxygenase (RuBisCo) activity > RuBisCo regulation
